Organism: Alteromonas hispanica. Proteins placed by automatic annotation (unreviewed entries).

Member: molybdopterin synthase (EC 2.8.1.12). Genes: GTW09_12140 (A0A6L9MW44)
  2 [molybdopterin-synthase sulfur-carrier protein]-C-terminal-Gly-aminoethanethioate + cyclic pyranopterin phosphate + H2O = molybdopterin + 2 [molybdopterin-synthase sulfur-carrier protein]-C-terminal Gly-Gly + 2 H(+) [RHEA:26333]
Member: molybdopterin molybdotransferase (EC 2.10.1.1). Genes: GTW09_00120 (A0A6L9MPI1)
  adenylyl-molybdopterin + molybdate = Mo-molybdopterin + AMP + H(+) [RHEA:35047]
Member: GTP 3',8-cyclase (EC 4.1.99.22). Genes: moaA (GTW09_05265, A0A6L9MSM0)
  GTP + AH2 + S-adenosyl-L-methionine = (8S)-3',8-cyclo-7,8-dihydroguanosine 5'-triphosphate + 5'-deoxyadenosine + L-methionine + A + H(+) [RHEA:49576]
Member: cyclic pyranopterin monophosphate synthase (EC 4.6.1.17). Genes: moaC (GTW09_12130, A0A6L9MWC6)
  (8S)-3',8-cyclo-7,8-dihydroguanosine 5'-triphosphate = cyclic pyranopterin phosphate + diphosphate [RHEA:49580]
Other members. Genes: moaB (GTW09_12125, A0A6L9MVK8)

Pathway: molybdopterin biosynthesis (cofactor biosynthesis) in Alteromonas hispanica.
